# Carbohydrate metabolism > sucrose metabolism > degradation > invertase activities

Organism: Chenopodium quinoa
Source: MapMan bin assignment (PLAZA 5.0)

Carbohydrate metabolism > sucrose metabolism > degradation > invertase activities > acid beta-fructofuranosidase (CWIN) (10):
- LOC110684327 (fructan 6-exohydrolase-like)
- AUR62038149
- LOC110705428 (beta-fructofuranosidase, insoluble isoenzyme CWINV3-like)
- LOC110728378 (beta-fructofuranosidase, cell wall isozyme-like)
- LOC110683970 (beta-fructofuranosidase, cell wall isozyme-like)
- LOC110700892 (fructan 6-exohydrolase-like)
- AUR62038146
- AUR62009838
- LOC110684328 (fructan 6-exohydrolase-like)
- LOC110729667 (beta-fructofuranosidase, insoluble isoenzyme 1-like)

Carbohydrate metabolism > sucrose metabolism > degradation > invertase activities > acid beta-fructofuranosidase (VIN) (4):
LOC110689372, LOC110704609, LOC110717458, LOC110732739

Carbohydrate metabolism > sucrose metabolism > degradation > invertase activities > alkaline sucrose-specific invertase (CIN) (13):
LOC110683630, LOC110733535, LOC110739809, LOC110714144, LOC110731685, AUR62010104, LOC110684289, LOC110689643, LOC110701199, LOC110714425, LOC110686443, LOC110717354, LOC110736527

Identifier: 3.1.4.1
Parent bin: Carbohydrate metabolism > sucrose metabolism > degradation
Child terms with annotated genes: Carbohydrate metabolism > sucrose metabolism > degradation > invertase activities > acid beta-fructofuranosidase (CWIN) (10); Carbohydrate metabolism > sucrose metabolism > degradation > invertase activities > acid beta-fructofuranosidase (VIN) (4); Carbohydrate metabolism > sucrose metabolism > degradation > invertase activities > alkaline sucrose-specific invertase (CIN) (13)
